Organism: Dendronalium phyllosphericum CENA369. Proteins placed by automatic annotation (unreviewed entries).

Sub-pathway: L-valine from pyruvate
Step 1 of 4: acetolactate synthase (EC 2.2.1.6). Genes: ilvN (I8752_01145, A0A8J7I053), ilvB (I8752_07995, A0A8J7I3S1)
  2 pyruvate + H(+) = (2S)-2-acetolactate + CO2 [RHEA:25249]
Step 2 of 4: ketol-acid reductoisomerase (NADP(+)) (EC 1.1.1.86); ketol-acid reductoisomerase [NAD(P)(+)] (EC 1.1.1.383). Genes: ilvC (I8752_12960, A0A8J7LFB1)
  (2R)-2,3-dihydroxy-3-methylbutanoate + NADP(+) = (2S)-2-acetolactate + NADPH + H(+) [RHEA:22068]
  (2R,3R)-2,3-dihydroxy-3-methylpentanoate + NADP(+) = (S)-2-ethyl-2-hydroxy-3-oxobutanoate + NADPH + H(+) [RHEA:13493]
Step 3 of 4: dihydroxy-acid dehydratase (EC 4.2.1.9). Genes: ilvD (I8752_16665, A0A8J7I7J7), ilvD (I8752_36790, A0A8J7LL20)
  (2R)-2,3-dihydroxy-3-methylbutanoate = 3-methyl-2-oxobutanoate + H2O [RHEA:24809]
  (2R,3R)-2,3-dihydroxy-3-methylpentanoate = (S)-3-methyl-2-oxopentanoate + H2O [RHEA:27694]

Pathway: L-valine biosynthesis (amino-acid biosynthesis) in Dendronalium phyllosphericum CENA369.
